AGORA2 Erysipelatoclostridium ramosum ERR2221231: genome-scale metabolic model of Erysipelatoclostridium ramosum ERR2221231 (version 2.01)
AGORA2 reconstructs the metabolism of human-associated microbes: drafts from KBase/ModelSEED refined with the DEMETER pipeline (Heinken et al. 2023, PMID 36658342).

The model has 1091 reactions, 965 metabolites and 813 genes. Metabolites by compartment: cytosol 838, extracellular space 127.

Subsystems (reactions, genes):
- Glycerophospholipid metabolism: 166, 23
- Exchange/demand reaction: 140, 112
- Transport, extracellular: 132, 168
- Fatty acid synthesis: 77, 5
- Cell wall biosynthesis: 53, 27
- Nucleotide interconversion: 40, 31
- Glycolysis/gluconeogenesis: 30, 71
- Pyrimidine synthesis: 23, 21
- Starch and sucrose metabolism: 21, 32
- Methionine and cysteine metabolism: 20, 20
- Valine, leucine, and isoleucine metabolism: 19, 10
- Ubiquinone and other terpenoid-quinone biosynthesis: 18, 0
- Peptide metabolism: 18, 5
- Folate metabolism: 17, 13
- NAD metabolism: 16, 11
- Pyruvate metabolism: 15, 23
- Pentose phosphate pathway: 15, 33
- Arginine and proline metabolism: 14, 18
- Citric acid cycle: 14, 7
- Terpenoid backbone biosynthesis: 14, 9
- Vitamin B12 metabolism: 12, 2
- Glycine, serine, alanine, and threonine metabolism: 12, 15
- Galactose metabolism: 11, 13
- Purine synthesis: 11, 11
- Aminosugar metabolism: 11, 21
- Histidine metabolism: 11, 12
- Phenylalanine metabolism: 10, 12
- Alanine and aspartate metabolism: 9, 17
- Urea cycle: 8, 8
- CoA synthesis: 8, 7
- Thiamine metabolism: 8, 6
- Tryptophan metabolism: 8, 7
- Lysine metabolism: 8, 5
- Plant polysaccharide degradation: 8, 7
- Vitamin B6 metabolism: 7, 4
- Purine catabolism: 7, 5
- Heme synthesis: 7, 5
- Fructose and mannose metabolism: 7, 11
- Pyrimidine catabolism: 6, 4
- Glutathione metabolism: 5, 6
- Glutamate metabolism: 5, 9
- Glyoxylate and dicarboxylate metabolism: 5, 7
- Nucleotide salvage pathway: 4, 3
- Reactions with no subsystem: 4, 8
- Cholesterol metabolism: 4, 3
- Vitamin B2 metabolism: 4, 5
- Pentose and glucuronate interconversions: 3, 4
- Biotin metabolism: 3, 6
- Tyrosine metabolism: 3, 8
- Fatty acid oxidation: 2, 3
- Nucleotide sugar metabolism: 2, 3
- tRNA Charging: 2, 3
- Propanoate metabolism: 2, 9
- Aminobenzoate degradation: 1, 2
- Phosphonate and phosphinate metabolism: 1, 1
- Benzoate degradation: 1, 3
- Tetrahydrobiopterin metabolism: 1, 1
- Miscellaneous: 1, 1
- Biosynthesis of siderophore group nonribosomal peptides: 1, 1
- Aminophosphonate metabolism: 1, 1
- Oxidative phosphorylation: 1, 3
- Lipopolysaccharide biosynthesis: 1, 2
- ROS detoxification: 1, 2
- Sulfur metabolism: 1, 1
- Unassigned: 1, 1